Organism: Aspergillus oryzae RIB40. Proteins placed by automatic annotation (unreviewed entries).

Sub-pathway: L-ornithine and urea from L-arginine
Step 1 of 1: arginase (EC 3.5.3.1). Genes: AO090003000697 (Q2UKS1)
  L-arginine + H2O = urea + L-ornithine [RHEA:20569]

Pathway: urea cycle (nitrogen metabolism) in Aspergillus oryzae RIB40.
